Pathway: Phenylalanine metabolism - Parageobacillus toebii NBRC 107807
KEGG pathway ptb00360
Organism: Parageobacillus toebii NBRC 107807 (Prokaryotes > Bacteria > Bacilli > Parageobacillus)
Projected from a reference pathway through KEGG orthologs, so not all of it need apply to this organism.
Class: Metabolism > Amino acid metabolism

[Phenylacetate degradation, phenylaxetate => acetyl-CoA/succinyl-CoA (module M00878, partly present)]
1) Phenylacetic acid => Phenylacetyl-CoA. ATP + Phenylacetic acid + CoA <=> AMP + Diphosphate + Phenylacetyl-CoA (R02539, EC 6.2.1.30). Catalysed by phenylacetate-CoA ligase: DER53_14355, paaF (DER53_14825).
2) Phenylacetyl-CoA => 2-(1,2-Epoxy-1,2-dihydrophenyl)acetyl-CoA. Phenylacetyl-CoA + Oxygen + NADPH + H+ <=> 2-(1,2-Epoxy-1,2-dihydrophenyl)acetyl-CoA + H2O + NADP+ (R09838, EC 1.14.13.149). Catalysed by ring-1,2-phenylacetyl-CoA epoxidase subunit PaaA: paaG (DER53_14820); ring-1,2-phenylacetyl-CoA epoxidase subunit PaaB: paaH (DER53_14815); ring-1,2-phenylacetyl-CoA epoxidase subunit PaaC: paaC (DER53_14810); ring-1,2-phenylacetyl-CoA epoxidase subunit PaaD: paaJ (DER53_14805).
3) 2-(1,2-Epoxy-1,2-dihydrophenyl)acetyl-CoA <=> 2-Oxepin-2(3H)-ylideneacetyl-CoA (R09837, EC 5.3.3.18). Catalysed by 2-(1,2-epoxy-1,2-dihydrophenyl)acetyl-CoA isomerase: DER53_14790.
4) 2-Oxepin-2(3H)-ylideneacetyl-CoA => 3-Oxo-5,6-dehydrosuberyl-CoA semialdehyde. Reaction R09836. No gene is listed for this step.
5) 3-Oxo-5,6-dehydrosuberyl-CoA semialdehyde => 3-Oxo-5,6-dehydrosuberyl-CoA. Reaction R09820. No gene is listed for this step.
6) 3-Oxo-5,6-dehydrosuberyl-CoA => 5-Carboxy-2-pentenoyl-CoA. 3-Oxo-5,6-dehydrosuberyl-CoA + CoA <=> 5-Carboxy-2-pentenoyl-CoA + Acetyl-CoA (R09839, EC 2.3.1.223). Catalysed by 2-(1,2-epoxy-1,2-dihydrophenyl)acetyl-CoA isomerase: DER53_14790.
7) 5-Carboxy-2-pentenoyl-CoA => (3S)-3-Hydroxyadipyl-CoA. 5-Carboxy-2-pentenoyl-CoA + H2O <=> (3S)-3-Hydroxyadipyl-CoA (R06942, EC 4.2.1.17). Catalysed by enoyl-CoA hydratase: DER53_14795.
8) (3S)-3-Hydroxyadipyl-CoA => 3-Oxoadipyl-CoA. (3S)-3-Hydroxyadipyl-CoA + NAD+ <=> 3-Oxoadipyl-CoA + NADH + H+ (R06941, EC 1.1.1.157). Catalysed by 3-hydroxybutyryl-CoA dehydrogenase: DER53_04230, DER53_10710, DER53_14445, DER53_14780.
9) 3-Oxoadipyl-CoA => Succinyl-CoA. Reaction R00829. No gene is listed for this step.

[Further reactions]
  trans-3-Hydroxycinnamate => trans-2,3-Dihydroxycinnamate. trans-3-Hydroxycinnamate + Oxygen + NADH + H+ <=> trans-2,3-Dihydroxycinnamate + H2O + NAD+ (R06787, EC 1.14.13.127). Catalysed by 3-(3-hydroxy-phenyl)propionate hydroxylase: DER53_14350.
  3-(3-Hydroxyphenyl)propanoic acid => 3-(2,3-Dihydroxyphenyl)propanoate. 3-(3-Hydroxyphenyl)propanoic acid + Oxygen + NADH + H+ <=> 3-(2,3-Dihydroxyphenyl)propanoate + H2O + NAD+ (R06786, EC 1.14.13.127). Catalysed by 3-(3-hydroxy-phenyl)propionate hydroxylase: DER53_14350.
  Phenylacetyl-CoA => Phenylacetic acid. Phenylacetyl-CoA + H2O <=> Phenylacetic acid + CoA (R09840, EC 3.1.2.-). Catalysed by acyl-CoA thioesterase: paaI (DER53_14830).
  Phenylpyruvate <=> L-Phenylalanine. L-Phenylalanine + 2-Oxoglutarate <=> Phenylpyruvate + L-Glutamate (R00694, EC 2.6.1.1, 2.6.1.9). Catalysed by aspartate aminotransferase: DER53_15400; histidinol-phosphate aminotransferase: DER53_15530.
  D-Phenylalanine <=> Phenylpyruvate. D-Phenylalanine + 2-Oxoglutarate <=> Phenylpyruvate + D-Glutamate (R01582, EC 2.6.1.21). Catalysed by D-alanine transaminase: dat (DER53_07885).
  L-Phenylalanine <=> Phenylpyruvate. L-Phenylalanine + H2O + NAD+ <=> Phenylpyruvate + Ammonia + NADH + H+ (R00688, EC 1.4.1.20). Catalysed by phenylalanine dehydrogenase: DER53_14730.
  2-Phenylacetamide => Phenylacetic acid. 2-Phenylacetamide + H2O <=> Phenylacetic acid + Ammonia (R02540, EC 3.5.1.4). Catalysed by amidase: DER53_03820.
